# DNA damage response > mismatch repair (MMR)

Organism: Oryza alta
Source: MapMan bin assignment (PLAZA 5.0)

DNA damage response > mismatch repair (MMR) > MSH2-x mismatch repair heterodimer components (8):
- GWHGAZTO032180
- GWHGAZTO033670
- GWHGAZTO040930
- GWHGAZTO046138
- GWHGAZTO051280
- GWHGAZTO053533
- GWHGAZTO082739
- GWHGAZTO097722

DNA damage response > mismatch repair (MMR) > MLH1-PMS1 heterodimer (4):
GWHGAZTO007037, GWHGAZTO070907, GWHGAZTO059365, GWHGAZTO019292

Identifier: 14.7
Parent bin: DNA damage response
Child terms with annotated genes: DNA damage response > mismatch repair (MMR) > MSH2-x mismatch repair heterodimer components (8); DNA damage response > mismatch repair (MMR) > MLH1-PMS1 heterodimer (4)
